A KEGG organism pathway
Organism: Burkholderia seminalis (Prokaryotes > Bacteria > Betaproteobacteria > Burkholderia)
Projected from a reference pathway through KEGG orthologs, so not all of it need apply to this organism.

Genes:
  WJ12_18545: colanic acid biosynthesis acetyltransferase [K03819; EC 2.3.1.-]
  WJ12_25955: poly-beta-1,6 N-acetyl-D-glucosamine synthase [K11936; EC 2.4.1.-]
  WJ12_10510: serine acetyltransferase [K00640; EC 2.3.1.30]
  WJ12_20830: serine acetyltransferase [K00640; EC 2.3.1.30]
  WJ12_22690: serine acetyltransferase [K00640; EC 2.3.1.30]

Name of this pathway: Exopolysaccharide biosynthesis - Burkholderia seminalis
KEGG pathway bsem00543
Class: Metabolism > Glycan biosynthesis and metabolism

Extracellular polysaccharides or exopolysaccharides (EPS) are diverse macromolecules synthesized by microorganisms and secreted into the surrounding environment. Major parts of biofilms for bacterial communities are formed by exopolysaccharides, such as colonic acid, alginate, Psl polysaccharide, poly-N-acetyl-glucosamine and vibrio polysaccharide. Other examples of EPSs include amylovoran and stewartan in plant-pathogenic bacteria, as well as industrially used xanthan.
